KDO(2)-lipid A biosynthesis in Methyloversatilis universalis FAM5

Class: Glycolipid biosynthesis. Proteins placed by automatic annotation (unreviewed entries).

Other members. Genes: acpP (METUNv1_00621, F5R8Q6)
